One subsystem of EMBL GEMs Streptobacillus felis 131000547, a genome-scale metabolic model of Streptobacillus felis 131000547: 38 reactions and 22 genes.
The model file names no subsystems; reactions are grouped by the subsystem or pathway that their identifiers have in BiGG, VMH, KEGG or MetaCyc, so a group may be only a fragment of its pathway.

1. 4-aminobenzoate synthase, EC 4.1.3.38
   4-amino-4-deoxychorismate → 4-Aminobenzoate + H+ + Pyruvate  (cytosol)
   Genes: WP_067320198.1

2. Biotin synthase, EC 2.8.1.6
   Dethiobiotin + 2 Sulfur ⇌ Biotin + Hydrogen sulfide  (cytosol)

3. Dihydrofolate reductase, EC 1.5.1.3
   7,8-Dihydrofolate + H+ + NADPH ⇌ NADP+ + 5,6,7,8-Tetrahydrofolate  (cytosol)
   Genes: WP_067321059.1

4. GDP diphosphokinase, EC 2.7.6.5
   ATP + GDP → AMP + H+ + Guanosine 3',5'-bis(diphosphate)  (cytosol)
   Genes: WP_067323023.1

5. Guanosine-3',5'-bis(diphosphate) 3'-diphosphatase, EC 3.1.7.2
   H2O + Guanosine 3',5'-bis(diphosphate) → GDP + Diphosphate  (cytosol)
   Genes: WP_067323023.1

6. Glutathione oxidoreductase, EC 1.8.1.7
   Oxidized glutathione + H+ + NADPH ⇌ 2 Reduced glutathione + NADP+  (cytosol)

7. GTP diphosphokinase, EC 2.7.6.5
   ATP + GTP → AMP + Guanosine 3'-diphosphate 5'-triphosphate + H+  (cytosol)
   Genes: WP_067322858.1

8. Guanosine 3'-diphosphate 5'-triphosphate 3'-diphosphatase, EC 3.1.7.2
   Guanosine 3'-diphosphate 5'-triphosphate + H2O → GTP + Diphosphate  (cytosol)
   Genes: WP_067323023.1

9. Isopentenyl-diphosphate D-isomerase, EC 5.3.3.2
   Isopentenyl diphosphate ⇌ Dimethylallyl diphosphate  (cytosol)
   Genes: WP_067323297.1

10. Dimethylallyltranstransferase, EC 2.5.1.1
   Dimethylallyl diphosphate + Isopentenyl diphosphate → Geranyl diphosphate + Diphosphate  (cytosol)
   Genes: WP_067320174.1

11. Geranyltranstransferase, EC 2.5.1.10
   Geranyl diphosphate + Isopentenyl diphosphate → Farnesyl diphosphate + Diphosphate  (cytosol)
   Genes: WP_067320174.1

12. Octaprenyl pyrophosphate synthase, EC 2.5.1.90
   Farnesyl diphosphate + 5 Isopentenyl diphosphate → All-trans-Octaprenyl diphosphate + 5 Diphosphate  (cytosol)

13. 1,4-dihydroxy-2-naphthoate octaprenyltransferase
   1,4-Dihydroxy-2-naphthoate + All-trans-Octaprenyl diphosphate → 2-Demethylmenaquinone 8 + CO2 + H+ + Diphosphate  (cytosol)

14. Undecaprenyl diphosphate synthase, EC 2.5.1, 2.5.1.31, 2.5.1.
   Farnesyl diphosphate + 8 Isopentenyl diphosphate → 8 Diphosphate + Undecaprenyl diphosphate  (cytosol)
   Genes: WP_067320337.1

15. NAD diphosphatase, EC 3.6.1.9
   H2O + NAD+ → AMP + 2 H+ + NMN  (cytosol)
   Genes: WP_082762553.1

16. Nicotinamide-nucleotide adenylyltransferase, EC 2.7.7.18
   ATP + H+ + NMN → NAD+ + Diphosphate  (cytosol)
   Genes: WP_067323255.1

17. NAD kinase, EC 2.7.1.23
   ATP + NAD+ → ADP + H+ + NADP+  (cytosol)
   Genes: WP_067321986.1

18. Naphthoate synthase, EC 4.1.3.36
   O-Succinylbenzoyl-CoA → CoA + 1,4-Dihydroxy-2-naphthoate  (cytosol)

19. Octanoate non-lipoylated apo domain ligase
   ATP + H+ + Octanoate (n-C8:0) → AMP + Octanoate (protein bound) + Diphosphate  (cytosol)
   Genes: WP_067321521.1

20. Lipoate synthase
   [4Fe-4S] iron-sulfur cluster + 2 S-Adenosyl-L-methionine + H+ + NAD+ + Octanoate (protein bound) → [2Fe-2S] iron-sulfur cluster + 2 5'-Deoxyadenosine + 2 Fe2+ + Lipoate (protein bound) + 2 L-Methionine + NADH  (cytosol)

21. Biotin synthase
   [2Fe-2S] iron-sulfur cluster + S-Adenosyl-L-methionine + Dethiobiotin → [2Fe-1S] desulfurated iron-sulfur cluster + Biotin + 5'-Deoxyadenosine + H+ + L-Methionine  (cytosol)

22. ISC [2Fe-2S] regeneration
   [2Fe-1S] desulfurated iron-sulfur cluster + IscS with bound sulfur + IscU scaffold protein → 4 H+ + IscS sulfur acceptor protein + IscU with bound [2Fe-2S] cluster  (cytosol)
   Genes: WP_067321881.1 and WP_067322113.1

23. ISC Cysteine desulfuration
   L-Cysteine + IscS sulfur acceptor protein → L-Alanine + IscS with bound sulfur  (cytosol)
   Genes: WP_067322113.1

24. ISC [2Fe-2S] Synthesis II
   FADH2 + 2 Fe2+ + 2 IscS with bound sulfur + IscU with bound [2Fe-2S] cluster → FAD + 6 H+ + 2 IscS sulfur acceptor protein + IscU with two bound [2Fe-2S] clusters  (cytosol)
   Genes: WP_067321881.1 and WP_067322113.1

25. ISC [4Fe-4S] Reduction
   FADH2 + 2 H+ + IscU with two bound [2Fe-2S] clusters → FAD + IscU with bound [4Fe-4S] cluster  (cytosol)
   Genes: WP_067321881.1 or (WP_067321881.1 and WP_067322113.1)

26. ISC [4Fe-4S] Transfer
   4 H+ + IscU with bound [4Fe-4S] cluster → [4Fe-4S] iron-sulfur cluster + IscU scaffold protein  (cytosol)
   Genes: WP_067321881.1 and WP_067322113.1

27. ISC [2Fe-2S] Transfer
   4 H+ + IscU with bound [2Fe-2S] cluster → [2Fe-2S] iron-sulfur cluster + IscU scaffold protein  (cytosol)
   Genes: WP_067321881.1 and WP_067322113.1

28. 5'-deoxyadenosine nuclosidase
   5'-Deoxyadenosine + H2O → 5'-deoxyribose + Adenine  (cytosol)

29. Pantothenate kinase, EC 2.7.1.33
   ATP + (R)-Pantothenate → D-4'-Phosphopantothenate + ADP + H+  (cytosol)
   Genes: WP_067322677.1 or WP_067323140.1

30. Phosphopantothenate-cysteine ligase, EC 6.3.2.5
   D-4'-Phosphopantothenate + CTP + L-Cysteine → N-((R)-4-Phosphopantothenoyl)-L-cysteine + CMP + H+ + Diphosphate  (cytosol)
   Genes: WP_067320317.1

31. Phosphopantothenoylcysteine decarboxylase, EC 4.1.1.36
   N-((R)-4-Phosphopantothenoyl)-L-cysteine + H+ → CO2 + Pantetheine 4'-phosphate  (cytosol)
   Genes: WP_067320317.1

32. Pantetheine-phosphate adenylyltransferase, EC 2.7.7.3
   ATP + H+ + Pantetheine 4'-phosphate → Dephospho-CoA + Diphosphate  (cytosol)
   Genes: WP_067321726.1

33. Dephospho-CoA kinase, EC 2.7.1.24
   ATP + Dephospho-CoA → ADP + CoA + H+  (cytosol)
   Genes: WP_067322469.1

34. Riboflavin kinase, EC 2.7.1.26
   ATP + Riboflavin → ADP + FMN + H+  (cytosol)
   Genes: WP_067321759.1

35. FMN adenylyltransferase, EC 2.7.7.2
   ATP + FMN + H+ → FAD + Diphosphate  (cytosol)
   Genes: WP_067321759.1

36. Ribosylnicotinamide kinase, EC 2.7.1.22
   ATP + N Ribosylnicotinamide C11H15N2O5 → ADP + H+ + NMN  (cytosol)
   Genes: WP_067322372.1 or WP_067323255.1

37. Thiamine kinase, EC 2.7.1.89
   ATP + Thiamin → ADP + H+ + Thiamin monophosphate  (cytosol)
   Genes: WP_067321882.1

38. Thiamine-phosphate kinase, EC 2.7.4.16
   ATP + Thiamin monophosphate → ADP + Thiamine diphosphate  (cytosol)
   Genes: WP_067322864.1

Genes: WP_067320198.1, WP_067321059.1, WP_067320174.1, WP_067322469.1, WP_067321759.1, WP_067323023.1, WP_067322858.1, WP_067321881.1, WP_067322113.1, WP_067323297.1, WP_082762553.1, WP_067321986.1, WP_067323255.1, WP_067321521.1, WP_067322677.1, WP_067323140.1, WP_067320317.1, WP_067321726.1, WP_067322372.1, WP_067321882.1, WP_067322864.1, WP_067320337.1

Subsystem: Cofactor and Prosthetic Group Biosynthesis